Lysine biosynthesis - Hyphomicrobium sp. MC1
KEGG pathway hmc00300
Organism: Hyphomicrobium sp. MC1 (Prokaryotes > Bacteria > Alphaproteobacteria > Hyphomicrobium)
Projected from a reference pathway through KEGG orthologs, so not all of it need apply to this organism.
Class: Metabolism > Amino acid metabolism

## Lysine biosynthesis, succinyl-DAP pathway, aspartate => lysine (module M00016, complete in this genome)
1. L-Aspartate => 4-Phospho-L-aspartate. ATP + L-Aspartate <=> ADP + 4-Phospho-L-aspartate (R00480, EC 2.7.2.4). Catalysed by aspartate kinase: ask (HYPMC_4903).
2. 4-Phospho-L-aspartate => L-Aspartate 4-semialdehyde. L-Aspartate 4-semialdehyde + Orthophosphate + NADP+ <=> 4-Phospho-L-aspartate + NADPH + H+ (R02291, EC 1.2.1.11). Catalysed by aspartate-semialdehyde dehydrogenase: asdB (HYPMC_4629).
3. L-Aspartate 4-semialdehyde => (2S,4S)-4-Hydroxy-2,3,4,5-tetrahydrodipicolinate. L-Aspartate 4-semialdehyde + Pyruvate <=> (2S,4S)-4-Hydroxy-2,3,4,5-tetrahydrodipicolinate + H2O (R10147, EC 4.3.3.7). Catalysed by 4-hydroxy-tetrahydrodipicolinate synthase: HYPMC_0160, HYPMC_0235, dapA (HYPMC_1166), HYPMC_3383.
4. (2S,4S)-4-Hydroxy-2,3,4,5-tetrahydrodipicolinate => 2,3,4,5-Tetrahydrodipicolinate. 2,3,4,5-Tetrahydrodipicolinate + NAD+ + H2O <=> (2S,4S)-4-Hydroxy-2,3,4,5-tetrahydrodipicolinate + NADH + H+ (R04198, EC 1.17.1.8). Catalysed by 4-hydroxy-tetrahydrodipicolinate reductase: dapB (HYPMC_4636). Alternatively: 2,3,4,5-Tetrahydrodipicolinate + NADP+ + H2O <=> (2S,4S)-4-Hydroxy-2,3,4,5-tetrahydrodipicolinate + NADPH + H+ (R04199, EC 1.17.1.8). Catalysed by 4-hydroxy-tetrahydrodipicolinate reductase: dapB.
5. 2,3,4,5-Tetrahydrodipicolinate => N-Succinyl-2-L-amino-6-oxoheptanedioate. Succinyl-CoA + 2,3,4,5-Tetrahydrodipicolinate + H2O <=> CoA + N-Succinyl-2-L-amino-6-oxoheptanedioate (R04365, EC 2.3.1.117). Catalysed by 2,3,4,5-tetrahydropyridine-2,6-dicarboxylate N-succinyltransferase: dapD (HYPMC_0042).
6. N-Succinyl-2-L-amino-6-oxoheptanedioate <=> N-Succinyl-LL-2,6-diaminoheptanedioate. N-Succinyl-LL-2,6-diaminoheptanedioate + 2-Oxoglutarate <=> N-Succinyl-2-L-amino-6-oxoheptanedioate + L-Glutamate (R04475, EC 2.6.1.17). Catalysed by acetylornithine/N-succinyldiaminopimelate aminotransferase: argD (HYPMC_0025).
7. N-Succinyl-LL-2,6-diaminoheptanedioate => LL-2,6-Diaminoheptanedioate. N-Succinyl-LL-2,6-diaminoheptanedioate + H2O <=> Succinate + LL-2,6-Diaminoheptanedioate (R02734, EC 3.5.1.18). Catalysed by succinyl-diaminopimelate desuccinylase: dapE (HYPMC_0040), HYPMC_2233.
8. LL-2,6-Diaminoheptanedioate <=> meso-2,6-Diaminoheptanedioate (R02735, EC 5.1.1.7). Catalysed by diaminopimelate epimerase: dapF (HYPMC_4623).
9. meso-2,6-Diaminoheptanedioate => L-Lysine. meso-2,6-Diaminoheptanedioate <=> L-Lysine + CO2 (R00451, EC 4.1.1.20). Catalysed by diaminopimelate decarboxylase: lysA (HYPMC_0047).

## Further reactions
  meso-2,6-Diaminoheptanedioate => UDP-N-acetylmuramoyl-L-alanyl-gamma-D-glutamyl-meso-2,6-diaminopimelate. ATP + UDP-N-acetylmuramoyl-L-alanyl-D-glutamate + meso-2,6-Diaminoheptanedioate <=> ADP + Orthophosphate + UDP-N-acetylmuramoyl-L-alanyl-gamma-D-glutamyl-meso-2,6-diaminopimelate (R02788, EC 6.3.2.13). Catalysed by UDP-N-acetylmuramoyl-L-alanyl-D-glutamate--2,6-diaminopimelate ligase: murE (HYPMC_0331).
  UDP-N-acetylmuramoyl-L-alanyl-gamma-D-glutamyl-meso-2,6-diaminopimelate => UDP-N-acetylmuramoyl-L-alanyl-D-glutamyl-6-carboxy-L-lysyl-D-alanyl-D-alanine. ATP + UDP-N-acetylmuramoyl-L-alanyl-gamma-D-glutamyl-meso-2,6-diaminopimelate + D-Alanyl-D-alanine <=> ADP + Orthophosphate + UDP-N-acetylmuramoyl-L-alanyl-D-glutamyl-6-carboxy-L-lysyl-D-alanyl-D-alanine (R04617, EC 6.3.2.10). Catalysed by UDP-N-acetylmuramoyl-tripeptide--D-alanyl-D-alanine ligase: murF (HYPMC_0332).
  L-Homoserine <=> L-Aspartate 4-semialdehyde. L-Homoserine + NAD+ <=> L-Aspartate 4-semialdehyde + NADH + H+ (R01773, EC 1.1.1.3). Catalysed by homoserine dehydrogenase: hom (HYPMC_2499).
  L-Homoserine <=> L-Aspartate 4-semialdehyde. L-Homoserine + NADP+ <=> L-Aspartate 4-semialdehyde + NADPH + H+ (R01775, EC 1.1.1.3). Catalysed by homoserine dehydrogenase: hom.

## Modules complete in this genome
  Lysine biosynthesis, succinyl-DAP pathway, aspartate => lysine (M00016)
